7-cyano-7-deazaguanine biosynthesis in Gloeobacter violaceus PCC 7421

Class: Purine metabolism. Proteins placed by automatic annotation (unreviewed entries).

Member: 6-carboxytetrahydropterin synthase (EC 4.1.2.50). Genes: glr3579 (Q7NFE7)
  7,8-dihydroneopterin 3'-triphosphate + H2O = 6-carboxy-5,6,7,8-tetrahydropterin + triphosphate + acetaldehyde + 2 H(+) [RHEA:27966]
